# Spliceosome - Ogataea parapolymorpha
KEGG pathway opa03040
Organism: Ogataea parapolymorpha (Eukaryotes > Fungi > Ascomycetes > Pichiomycetes)
The steps and any description are KEGG's general ones. This genome's genes are matched to them by orthology.
Class: Genetic Information Processing > Transcription

Genes
  HPODL_01868: RNA helicase in the DEAD-box family, necessary for prespliceosome formation [K12811; EC 5.6.2.7]
  HPODL_05000: ATP-dependent RNA helicase SUB2 [K12812; EC 5.6.2.7]
  HPODL_01507: Pre-mRNA-splicing factor ATP-dependent RNA helicase-like protein cdc28 [K12813; EC 5.6.2.6]
  HPODL_04123: Pre-mRNA-splicing factor ATP-dependent RNA helicase prp16 [K12815; EC 5.6.2.6]
  HPODL_04643: WD40 repeat-containing protein [K12816]
  HPODL_01521: Pre-mRNA-splicing factor 18 [K12817]
  HPODL_04682: pre-mRNA-splicing factor ATP-dependent RNA helicase [K12818; EC 5.6.2.6]
  HPODL_01581: Pre-mRNA-splicing factor SLU7 [K12819]
  HPODL_01421: Pre-mRNA-splicing factor ATP-dependent RNA helicase PRP43 [K12820; EC 5.6.2.6]
  HPODL_00463: hypothetical protein [K11086]
  HPODL_01396: small nuclear ribonucleoprotein Sm D1 [K11087]
  HPODL_00571: Small nuclear ribonucleoprotein Sm D2 [K11096]
  HPODL_05271: hypothetical protein [K11088]
  HPODL_01477: Small nuclear ribonucleoprotein E [K11097]
  HPODL_03956: Small nuclear ribonucleoprotein F [K11098]
  HPODL_02984: Small nuclear ribonucleoprotein G [K11099]
  HPODL_03837: U1 small nuclear ribonucleoprotein [K11093]
  HPODL_02778: hypothetical protein [K11095]
  HPODL_04471: pre-mRNA-processing factor 40 [K12821]
  HPODL_02525: ATP-dependent RNA helicase DBP2 [K12823; EC 5.6.2.7]
  HPODL_05290: hypothetical protein [K11092]
  HPODL_04554: U1 small nuclear ribonucleoprotein A [K11094]
  HPODL_05119: hypothetical protein [K11094]
  HPODL_00491: pre-mRNA splicing factor [K12825]
  HPODL_01578: Splicing factor 3A subunit 2 [K12826]
  HPODL_03284: hypothetical protein [K12827]
  HPODL_03730: U2 snRNP component prp10 [K12828]
  HPODL_03687: Splicing factor 3B subunit 2 [K12829]
  HPODL_04406: Protein involved in pre-mRNA splicing [K12830]
  HPODL_01953: spliceosome-associated essential protein [K12831]
  HPODL_05188: hypothetical protein [K12832]
  HPODL_01481: Pre-mRNA branch site p14-like protein [K12833]
  HPODL_00501: splicing factor U2AF subunit [K12836]
  HPODL_01472: Splicing factor U2af large subunit A [K12837]
  HPODL_05263: hypothetical protein [K12621]
  HPODL_05140: hypothetical protein [K12622]
  HPODL_00774: U6 snRNA-associated Sm-like protein LSm4 [K12623]
  HPODL_03344: U6 snRNA-associated Sm-like protein LSm5 [K12624]
  HPODL_05100: hypothetical protein [K12625]
  HPODL_04033: hypothetical protein [K12626]
  HPODL_00703: hypothetical protein [K12627]
  HPODL_00998: hypothetical protein [K12843]
  HPODL_00143: U4/U6 small nuclear ribonucleoprotein PRP4 [K12662]
  HPODL_01351: peptidyl-prolyl isomerase H (cyclophilin H) [K09567; EC 5.2.1.8]
  HPODL_01536: U4/U6 small nuclear ribonucleoprotein Prp31 [K12844]
  HPODL_02711: ribonucleoprotein-associated protein [K12845]
  HPODL_02945: U4/U6.U5 tri-snRNP-associated protein 3 [K12846]
  HPODL_03792: U4/U6.U5 tri-snRNP-associated protein 2 [K12847]
  HPODL_03684: U4/U6.U5 tri-snRNP-associated protein 1 [K11984]
  HPODL_01525: U4/U6.U5 tri-snRNP component SNU23 [K12848]
  HPODL_01395: Pre-mRNA-splicing factor 38A [K12849]
  HPODL_04978: U5 small nuclear ribonucleoprotein component [K12852]
  HPODL_00435: Pre-mRNA-splicing helicase BRR2 [K12854; EC 5.6.2.6]
  HPODL_02848: Pre-mRNA-splicing factor prp1 [K12855]
  HPODL_02561: Pre-mRNA-processing-splicing factor 8 [K12856]
  HPODL_04766: U5 small nuclear ribonucleoprotein [K12857]
  HPODL_01044: Pre-mRNA-splicing ATP-dependent RNA helicase prp28 [K12858; EC 5.6.2.7]
  HPODL_00298: Spliceosomal protein DIB1 [K12859]
  HPODL_02996: pre-mRNA-processing factor 19 [K10599; EC 2.3.2.27]
  HPODL_01903: Pre-mRNA-splicing factor CEF1 [K12860]
  HPODL_04340: hypothetical protein [K12861]
  HPODL_01802: Protein pleiotropic regulatory locus 1 [K12862]
  HPODL_00632: hypothetical protein [K12863]
  HPODL_04578: hypothetical protein [K12864]
  HPODL_02193: Heat shock protein 70 2 [K03283]
  HPODL_02202: Heat shock protein SSB1 [K03283]
  HPODL_02450: Heat shock protein 70 1 [K03283]
  HPODL_03200: Pre-mRNA-processing protein 45 [K06063]
  HPODL_03564: Pre-mRNA-splicing factor syf1 [K12867]
  HPODL_03975: hypothetical protein [K12868]
  HPODL_02862: Pre-mRNA-splicing factor CLF1 [K12869]
  HPODL_03127: Pre-mRNA-splicing factor ISY1 [K12870]
  HPODL_04954: hypothetical protein [K12872]
  HPODL_01086: Intron-binding protein aquarius [K12874]
  HPODL_00674: ATP-dependent RNA helicase fal-1 [K13025; EC 5.6.2.7]
  HPODL_01078: THO complex subunit 2 [K12879]
  HPODL_03914: hypothetical protein [K12880]
  HPODL_00939: YRA1 Nuclear protein [K12881]
  HPODL_02342: hypothetical protein [K12881]
  HPODL_01438: Nuclear cap-binding protein complex subunit 1 [K12882]
  HPODL_03286: Nuclear cap-binding protein subunit 2 [K12883]
